DTDP-L-rhamnose biosynthesis in Dyadobacter psychrotolerans

Class: Carbohydrate biosynthesis. Proteins placed by automatic annotation (unreviewed entries).

Member: dTDP-4-dehydrorhamnose 3,5-epimerase (EC 5.1.3.13). Genes: rfbC (E0F88_11035, A0A4R5DWG7)
  dTDP-4-dehydro-6-deoxy-alpha-D-glucose = dTDP-4-dehydro-beta-L-rhamnose [RHEA:16969]
Member: dTDP-4-dehydrorhamnose reductase (EC 1.1.1.133). Genes: rfbD (E0F88_30140, A0A4R5D7P5), E0F88_20675 (A0A4R5DFR3)
  dTDP-beta-L-rhamnose + NADP(+) = dTDP-4-dehydro-beta-L-rhamnose + NADPH + H(+) [RHEA:21796]
